A KEGG organism pathway
Organism: Salpingoeca rosetta (Eukaryotes > Protists > other Opisthokonta > Choanoflagellates)
Genes are placed on KEGG's reference pathway by orthology. The organism may not use every step.

Genes:
  PTSG_03446: uncharacterized protein [K02967]
  PTSG_02812: uncharacterized protein [K02988]
  PTSG_09565: uncharacterized protein [K02990]
  PTSG_06852: 30S ribosomal protein S7 [K02992]
  PTSG_11136: uncharacterized protein [K02996]
  PTSG_06466: uncharacterized protein [K02946]
  PTSG_12628: 30S ribosomal protein S11 [K02948]
  PTSG_02466: 30S ribosomal protein S15 [K02956]
  PTSG_06946: 30S ribosomal protein S16 [K02959]
  PTSG_06132: 30S ribosomal protein S18 [K02963]
  PTSG_05931: uncharacterized protein [K02970]
  PTSG_02463: ribosomal protein Rps2 [K02981]
  PTSG_12282: 40S ribosomal protein S2 [K02981]
  PTSG_02490: 40S ribosomal protein S3 [K02985]
  PTSG_09619: 40S ribosomal protein S3a-1 [K02984]
  PTSG_09663: ribosomal protein s4 X isoform [K02987]
  PTSG_05815: ribosomal protein S5 [K02989]
  PTSG_10399: ribosomal protein S6 [K02991]
  PTSG_00802: ribosomal protein S7 [K02993]
  PTSG_03287: 40S ribosomal protein S8 [K02995]
  PTSG_03714: 40S ribosomal protein S9 [K02997]
  PTSG_08536: S10e ribosomal protein [K02947]
  PTSG_11681: 40S ribosomal protein S11 [K02949]
  PTSG_00426: 40S ribosomal protein S12 [K02951]
  PTSG_01158: 40S ribosomal protein S13 [K02953]
  PTSG_01175: 40S ribosomal protein S13 [K02953]
  PTSG_01205: 40S ribosomal protein S13 [K02953]
  PTSG_01434: ribosomal protein S14 [K02955]
  PTSG_09593: rps15A [K02957]
  PTSG_05463: 40S ribosomal protein S16 [K02960]
  PTSG_10137: ribosomal protein S17 [K02962]
  PTSG_11532: 40S ribosomal protein [K02962]
  PTSG_11541: 40S ribosomal protein S17 [K02962]
  PTSG_10668: 40S ribosomal protein S18 [K02964]
  PTSG_00237: 40S ribosomal protein S19 [K02966]
  PTSG_03124: ribosomal protein S20 [K02969]
  PTSG_05511: 40S ribosomal protein S21 [K02971]
  PTSG_11230: ribosomal protein S23e [K02973]
  PTSG_02250: 40S ribosomal protein S24 [K02974]
  PTSG_00387: ribosomal protein S25 [K02975]
  PTSG_03063: 40S ribosomal protein S26 [K02976]
  PTSG_08716: 40S ribosomal protein S27 [K02978]
  PTSG_10977: 40s ribosomal protein S27 [K02978]
  PTSG_03964: ubiquitin [K02977]
  PTSG_05609: ribosomal protein S28 [K02979]
  PTSG_07894: 40S ribosomal protein S29 [K02980]
  PTSG_08194: uncharacterized protein [K02980]
  PTSG_09241: 40S ribosomal protein S30 [K02983]
  PTSG_03748: uncharacterized protein [K02906]
  PTSG_02393: uncharacterized protein [K02926]
  PTSG_07119: 50S ribosomal protein L7/L12 [K02935]
  PTSG_07103: uncharacterized protein [K02939]
  PTSG_05499: uncharacterized protein [K02864]
  PTSG_01229: 39S ribosomal protein L11 [K02867]
  PTSG_11015: LSU ribosomal protein L13P [K02871]
  PTSG_08112: uncharacterized protein [K02876]
  PTSG_09560: ribosomal protein L17 [K02879]
  PTSG_10075: uncharacterized protein [K02881]
  PTSG_02766: uncharacterized protein [K02884]
  PTSG_00247: uncharacterized protein [K02890]
  PTSG_06816: uncharacterized protein [K02895]
  PTSG_02457: 50S ribosomal protein L27 [K02899]
  PTSG_06407: uncharacterized protein [K02902]
  PTSG_02926: 50S ribosomal protein L30 [K02907]
  PTSG_02511: 50S ribosomal protein L32 [K02911]
  PTSG_00343: 50S ribosomal protein L34 [K02914]
  PTSG_03542: ribosomal protein L3 isoform a [K02925]
  PTSG_12049: 60S ribosomal protein L3 [K02925]
  PTSG_04610: Ras2 [K02930]
  PTSG_07253: ribosomal protein L5 [K02932]
  PTSG_06249: ribosomal protein L6 [K02934]
  PTSG_04333: ribosomal protein L7 [K02937]
  PTSG_09667: uncharacterized protein [K02937]
  PTSG_08109: ribosomal protein L7A [K02936]
  PTSG_08018: ribosomal protein L8 [K02938]
  PTSG_09696: ribosomal protein L9 [K02940]
  PTSG_03139: 60S ribosomal protein L10-B [K02866]
  PTSG_05275: 60S ribosomal protein L10a [K02865]
  PTSG_05330: large subunit ribosomal protein 1 [K02865]
  PTSG_03438: 60S ribosomal protein L11 [K02868]
  PTSG_01174: 60S ribosomal protein L12 [K02870]
  PTSG_04459: ribosomal protein rpl13 [K02873]
  PTSG_08719: ribosomal protein L13Ae [K02872]
  PTSG_12690: 60S ribosomal protein L14 [K02875]
  PTSG_08152: ribosomal protein L15 [K02877]
  PTSG_04745: ribosomal protein rpl17 [K02880]
  PTSG_06513: ribosomal protein l18 [K02883]
  PTSG_07494: ribosomal protein L18a [K02882]
  PTSG_03307: uncharacterized protein [K02885]
  PTSG_00012: ribosomal protein L21 [K02889]
  PTSG_00757: 60S ribosomal protein L22 [K02891]
  PTSG_05746: ribosomal protein rpl23 [K02894]
  PTSG_01022: ribosomal protein L23a [K02893]
  PTSG_01025: 60S ribosomal protein L24 [K02896]
  PTSG_04654: ribosomal protein L24E [K02896]
  PTSG_08902: 60S ribosomal protein L26 [K02898]
  PTSG_07144: 60S ribosomal protein RL27 [K02901]
  PTSG_05781: ribosomal protein rpl-27 [K02900]
  PTSG_02084: 60S ribosomal protein L29 [K02905]
  PTSG_01643: ribosomal protein L30 [K02908]
  PTSG_07203: 60S ribosomal protein L31 [K02910]
  PTSG_01989: ribosomal protein L32 [K02912]
  PTSG_03837: 60S ribosomal protein L34 [K02915]
  PTSG_03607: 60S ribosomal protein L35 [K02918]
  PTSG_04085: ribosomal protein L35a [K02917]
  PTSG_09495: ribosomal protein rpl36 [K02920]
  PTSG_07254: ribosomal protein L37 [K02922]
  PTSG_04261: 60S ribosomal protein L43 [K02921]
  PTSG_01564: ribosomal protein L38 [K02923]
  PTSG_05237: 60S ribosomal protein [K02924]
  PTSG_00610: ubiquitin/ribosomal protein CEP52 [K02927]
  PTSG_02763: ribosomal protein rpl36a [K02929]
  PTSG_02259: arbp-prov protein [K02941]
  PTSG_03451: uncharacterized protein [K02942]
  PTSG_03541: 60S acidic ribosomal protein P1 [K02942]
  PTSG_12322: 60S acidic ribosomal protein P2 [K02943]
  PTSG_20003: 18S ribosomal RNA [K01979]
  PTSG_20006: 18S ribosomal RNA [K01979]
  PTSG_20012: 18S ribosomal RNA [K01979]
  PTSG_20021: 18S ribosomal RNA [K01979]
  PTSG_20022: 18S ribosomal RNA [K01979]
  PTSG_20026: 18S ribosomal RNA [K01979]
  PTSG_20032: 18S ribosomal RNA [K01979]
  PTSG_20035: 18S ribosomal RNA [K01979]
  PTSG_20036: 18S ribosomal RNA [K01979]
  PTSG_20038: 18S ribosomal RNA [K01979]
  PTSG_20041: 18S ribosomal RNA [K01979]
  PTSG_20042: 18S ribosomal RNA [K01979]
  PTSG_20043: 18S ribosomal RNA [K01979]
  PTSG_20044: 18S ribosomal RNA [K01979]
  PTSG_20009: 28S ribosomal RNA [K01982]
  PTSG_20010: 28S ribosomal RNA [K01982]
  PTSG_20013: 28S ribosomal RNA [K01982]
  PTSG_20029: 28S ribosomal RNA [K01982]
  PTSG_20030: 28S ribosomal RNA [K01982]
  PTSG_20001: 5S ribosomal RNA [K01981]
  PTSG_20002: 5S ribosomal RNA [K01981]
  PTSG_20004: 5S ribosomal RNA [K01981]
  PTSG_20005: 5S ribosomal RNA [K01981]
  PTSG_20007: 5S ribosomal RNA [K01981]
  PTSG_20008: 5S ribosomal RNA [K01981]
  PTSG_20011: 5S ribosomal RNA [K01981]
  PTSG_20014: 5S ribosomal RNA [K01981]
  PTSG_20015: 5S ribosomal RNA [K01981]
  PTSG_20016: 5S ribosomal RNA [K01981]
  PTSG_20017: 5S ribosomal RNA [K01981]
  PTSG_20018: 5S ribosomal RNA [K01981]
  PTSG_20019: 5S ribosomal RNA [K01981]
  PTSG_20020: 5S ribosomal RNA [K01981]
  PTSG_20023: 5S ribosomal RNA [K01981]
  PTSG_20024: 5S ribosomal RNA [K01981]
  PTSG_20025: 5S ribosomal RNA [K01981]
  PTSG_20027: 5S ribosomal RNA [K01981]
  PTSG_20028: 5S ribosomal RNA [K01981]
  PTSG_20031: 5S ribosomal RNA [K01981]
  PTSG_20033: 5S ribosomal RNA [K01981]
  PTSG_20034: 5S ribosomal RNA [K01981]
  PTSG_20037: 5S ribosomal RNA [K01981]
  PTSG_20039: 5S ribosomal RNA [K01981]
  PTSG_20040: 5S ribosomal RNA [K01981]
  PTSG_20045: 5S ribosomal RNA [K01981]
  PTSG_20046: 5S ribosomal RNA [K01981]
  PTSG_20047: 5S ribosomal RNA [K01981]
  PTSG_20048: 5S ribosomal RNA [K01981]

Name of this pathway: Ribosome - Salpingoeca rosetta
KEGG pathway sre03010
Class: Genetic Information Processing > Translation
